Urate degradation in Protomyces lactucae-debilis

Class: Purine metabolism. Proteins placed by automatic annotation (unreviewed entries).

Sub-pathway: (S)-allantoin from urate
Step 1 of 3: factor independent urate hydroxylase (EC 1.7.3.3). Genes: BCR37DRAFT_259465 (A0A1Y2FME9)
  urate + O2 + H2O = 5-hydroxyisourate + H2O2 [RHEA:21368]
